Organism: Gymnodraco acuticeps. Proteins placed by automatic annotation (unreviewed entries).

Member: N-acylneuraminate cytidylyltransferase (EC 2.7.7.43). Genes: LOC117544095 (A0A6P8TWT3)
  an N-acylneuraminate + CTP = a CMP-N-acyl-beta-neuraminate + diphosphate [RHEA:11344]
Member: CMP-N-acetylneuraminate monooxygenase (EC 1.14.18.2). Genes: LOC117551235 (A0A6P8UV04)
  CMP-N-acetyl-beta-neuraminate + 2 Fe(II)-[cytochrome b5] + O2 + 2 H(+) = CMP-N-glycoloyl-beta-neuraminate + 2 Fe(III)-[cytochrome b5] + H2O [RHEA:16145]

Pathway: N-acetylneuraminate metabolism (amino-sugar metabolism) in Gymnodraco acuticeps.
